A KEGG organism pathway
Organism: Parasynechococcus marenigrum (Prokaryotes > Bacteria > Cyanobacteriota > Parasynechococcus)
Derived from the reference map by orthology, which does not show that the pathway is active here.

Reactions:
alpha-Aminopropiononitrile => Alanine. alpha-Aminopropiononitrile + 2 H2O <=> Alanine + Ammonia (R03542, EC 3.5.5.1). Catalysed by nitrilase: SYNW1425.
gamma-Amino-gamma-cyanobutanoate => Glutamate. gamma-Amino-gamma-cyanobutanoate + 2 H2O <=> Glutamate + Ammonia (R01887, EC 3.5.5.1). Catalysed by nitrilase: SYNW1425.
L-Asparagine => L-Aspartate. L-Asparagine + H2O <=> L-Aspartate + Ammonia (R00485, EC 3.5.1.1). Catalysed by L-asparaginase: yccC (SYNW2317), SYNW0834.
3-Cyano-L-alanine => gamma-Glutamyl-beta-cyanoalanine. 3-Cyano-L-alanine + L-Glutamate <=> gamma-Glutamyl-beta-cyanoalanine + H2O (R03970, EC 2.3.2.2). Catalysed by gamma-glutamyltranspeptidase / glutathione hydrolase: SYNW1394.
3-Aminopropiononitrile => gamma-Glutamyl-beta-aminopropiononitrile. 3-Aminopropiononitrile + L-Glutamate <=> gamma-Glutamyl-beta-aminopropiononitrile + H2O (R03971, EC 2.3.2.2). Catalysed by gamma-glutamyltranspeptidase / glutathione hydrolase: SYNW1394.
Dhurrin => (S)-4-Hydroxymandelonitrile. Dhurrin + H2O <=> (S)-4-Hydroxymandelonitrile + beta-D-Glucose (R10035, EC 3.2.1.21). Catalysed by beta-glucosidase: SYNW2208.
Glycine <=> L-Serine. 5,10-Methylenetetrahydrofolate + Glycine + H2O <=> Tetrahydrofolate + L-Serine (R00945, EC 2.1.2.1). Catalysed by glycine hydroxymethyltransferase: glyA (SYNW0259).
Prunasin => Mandelonitrile. Prunasin + H2O <=> Mandelonitrile + D-Glucose (R02558, EC 3.2.1.21). Catalysed by beta-glucosidase: SYNW2208.
Amygdalin => Prunasin. Prunasin + D-Glucose <=> Amygdalin + H2O (R02985, EC 3.2.1.21). Catalysed by beta-glucosidase: SYNW2208.
Lotaustralin => (2R)-2-Hydroxy-2-methylbutanenitrile. Lotaustralin + H2O <=> (2R)-2-Hydroxy-2-methylbutanenitrile + beta-D-Glucose (R10039, EC 3.2.1.21). Catalysed by beta-glucosidase: SYNW2208.
Linamarin => Acetone cyanohydrin. Linamarin + H2O <=> Acetone cyanohydrin + beta-D-Glucose (R10040, EC 3.2.1.21). Catalysed by beta-glucosidase: SYNW2208.

This pathway is Cyanoamino acid metabolism - Parasynechococcus marenigrum.
KEGG pathway syw00460
Class: Metabolism > Metabolism of other amino acids
